Organism: Copranaerobaculum intestinale. Proteins placed by automatic annotation (unreviewed entries).

Member: tRNA uracil 4-sulfurtransferase (EC 2.8.1.4). Genes: thiI (GSF08_06445, A0A6N8U6Q0)
  [ThiI sulfur-carrier protein]-S-sulfanyl-L-cysteine + a uridine in tRNA + 2 reduced [2Fe-2S]-[ferredoxin] + ATP + H(+) = [ThiI sulfur-carrier protein]-L-cysteine + a 4-thiouridine in tRNA + 2 oxidized [2Fe-2S]-[ferredoxin] + AMP + diphosphate [RHEA:24176]
  [ThiS sulfur-carrier protein]-C-terminal Gly-Gly-AMP + S-sulfanyl-L-cysteinyl-[cysteine desulfurase] + AH2 = [ThiS sulfur-carrier protein]-C-terminal-Gly-aminoethanethioate + L-cysteinyl-[cysteine desulfurase] + A + AMP + 2 H(+) [RHEA:43340]

Pathway: thiamine diphosphate biosynthesis (cofactor biosynthesis) in Copranaerobaculum intestinale.
